5-phospho-alpha-D-ribose 1-diphosphate biosynthesis in Methanosalsum zhilinae DSM 4017

Class: Metabolic intermediate biosynthesis. Proteins placed by automatic annotation (unreviewed entries).

Sub-pathway: 5-phospho-alpha-D-ribose 1-diphosphate from D-ribose 5-phosphate (route I)
Step 1 of 1: ribose-phosphate diphosphokinase (EC 2.7.6.1). Genes: prs (Mzhil_1909, F7XKH0)
  D-ribose 5-phosphate + ATP = 5-phospho-alpha-D-ribose 1-diphosphate + AMP + H(+) [RHEA:15609]
